Clusters of the STRING functional association network
Organism: Streptomyces canus
Each line gives the genes, then the name.

KUN74469.1, KUN74472.1, KUN74473.1, KUN72975.1, KUN72976.1, KUN68913.1, KUN67361.1, KUN61544.1, KUN61662.1, KUN59193.1 -> Glycoside hydrolase family 36, and Glycoside hydrolase, family 42
KUN74469.1, KUN72975.1, KUN72976.1, KUN67361.1, KUN61544.1 -> Melibiase, and Glycoside hydrolase, family 42
KUN74472.1, KUN74473.1, KUN68913.1, KUN61662.1, KUN59193.1 -> Glycosyl hydrolase family 36, N-terminal, and Beta-galactosidase C-terminal domain
KUN67869.1, KUN67870.1, KUN67871.1, KUN67872.1, KUN67873.1 -> NPCBM-associated, NEW3 domain of alpha-galactosidase, and Alpha-L-fucosidase, metazoa-type
KUN74424.1, KUN74904.1, KUN64721.1, KUN62579.1, KUN61739.1, KUN61423.1, KUN60317.1, KUN60446.1, KUN58996.1, KUN58997.1 -> Glycoside hydrolase, family 29, and Alpha-L-fucosidase
KUN62579.1, KUN61739.1, KUN60446.1, KUN58996.1, KUN58997.1 -> Alpha-L-fucosidase, and Alpha-L-fucosidase
KUN74424.1, KUN74904.1, KUN64721.1, KUN61423.1, KUN60317.1 -> Gamma-crystallin-like, and Alpha-L-fucosidase
KUN72728.1, KUN72729.1, KUN72730.1, KUN72731.1, KUN72732.1 -> Mixed, incl. Oxaloacetate metabolic process, and 3-hydroxyacyl-[acyl-carrier-protein] dehydratase activity
KUN74086.1, KUN74090.1, KUN74291.1, KUN74803.1, KUN73138.1, KUN72977.1, KUN72608.1, KUN72609.1, KUN72349.1, KUN71077.1, KUN69066.1, KUN66121.1, KUN65078.1, KUN64522.1, KUN64715.1, KUN64724.1, KUN63688.1, KUN61361.1, KUN61367.1, KUN61368.1, KUN59219.1, KUN59228.1, KUN57983.1 -> Cyanoamino acid metabolism, and Glycoside hydrolase, family 32
KUN74086.1, KUN74090.1, KUN74803.1, KUN73138.1, KUN72977.1, KUN72608.1, KUN72609.1, KUN72349.1, KUN71077.1, KUN69066.1, KUN66121.1, KUN65078.1, KUN64715.1, KUN64724.1, KUN63688.1, KUN61361.1, KUN61367.1, KUN61368.1 -> Mixed, incl. Glycoside hydrolase, family 32, and Fibronectin type III-like domain
KUN74086.1, KUN74090.1, KUN74803.1, KUN72977.1, KUN72608.1, KUN72609.1, KUN71077.1, KUN65078.1, KUN64724.1, KUN61361.1, KUN61368.1 -> Glycoside hydrolase, family 32, and Glycosyl hydrolase family 1
KUN74086.1, KUN71077.1, KUN65078.1, KUN64724.1, KUN61368.1 -> Glycosyl hydrolases family 32, and Glycosyl hydrolases family 31
KUN73138.1, KUN72349.1, KUN69066.1, KUN64715.1, KUN61367.1 -> Fibronectin type III-like domain
KUN74291.1, KUN64522.1, KUN59219.1, KUN59228.1, KUN57983.1 -> Glycosyl hydrolase family 1, and Viral process
KUN74882.1, KUN60849.1, KUN58626.1, KUN57979.1, KUN57980.1, KUN57981.1, KUN57982.1, KUN55614.1 -> Alpha-L-rhamnosidase N-terminal domain, and alpha-L-rhamnosidase
KUN74811.1, KUN74813.1, KUN74814.1, KUN74815.1, KUN74816.1, KUN74817.1 -> Mixed, incl. Glycoside hydrolase, family 35, and YheO-like
KUN74103.1, KUN74675.1, KUN74763.1, KUN74764.1, KUN74765.1, KUN73704.1, KUN73905.1, KUN73524.1, KUN73314.1, KUN73017.1, KUN69012.1, KUN69068.1, KUN69123.1, KUN66985.1, KUN66986.1, KUN66987.1, KUN66068.1, KUN61552.1, KUN61575.1, KUN60017.1, KUN60018.1, KUN59699.1, KUN57693.1, AQJ46_48505, KUN54005.1 -> Mixed, incl. Glycoside hydrolase family 18, catalytic domain, and Cellulose/chitin-binding protein, N-terminal
KUN74103.1, KUN74675.1, KUN73704.1, KUN73905.1, KUN73524.1, KUN73314.1, KUN73017.1, KUN69012.1, KUN69068.1, KUN69123.1, KUN66068.1, KUN61552.1, KUN61575.1, KUN60017.1, KUN60018.1, KUN59699.1, KUN57693.1, AQJ46_48505, KUN54005.1 -> Mixed, incl. Glycoside hydrolase family 18, catalytic domain, and Cellulose/chitin-binding protein, N-terminal
KUN73704.1, KUN73905.1, KUN73524.1, KUN73017.1, KUN69068.1, KUN69123.1, KUN66068.1, KUN61552.1, KUN61575.1, KUN59699.1, KUN57693.1 -> Glycoside hydrolase family 18, catalytic domain, and Beta-hexosaminidase
KUN73905.1, KUN73524.1, KUN73017.1, KUN66068.1, KUN59699.1 -> Glyco_18, and Beta-hexosaminidase
KUN74103.1, KUN74675.1, KUN69012.1, KUN60017.1, KUN60018.1, AQJ46_48505 -> Chitin metabolic process, and Peptidase S1A, streptogrisin
KUN59743.1, KUN59744.1, KUN59746.1, KUN59747.1, KUN59748.1, KUN59749.1 -> Mixed, incl. ESAT-6-like superfamily, and Endo-beta-1,6-galactanase/Exo-beta-1,6-galactobiohydrolase
KUN74867.1, KUN74263.1, KUN74657.1, KUN74678.1, KUN74775.1, KUN73848.1, KUN73462.1, KUN72848.1, KUN72971.1, KUN72685.1, KUN72687.1, AQJ46_11460, KUN70887.1, pgi, KUN71154.1, KUN70036.1, KUN70243.1, KUN70244.1, KUN70245.1, KUN69855.1, KUN70016.1, KUN69856.1, KUN69858.1, KUN69023.1, KUN69028.1, KUN69210.1, KUN68033.1, KUN67864.1, KUN67866.1, KUN67454.1, KUN66109.1, KUN66110.1, KUN65705.1, KUN65707.1, AQJ46_34525, KUN61549.1, KUN61550.1, KUN61344.1, KUN60896.1, KUN60352.1, KUN60387.1, KUN60027.1, KUN59796.1, KUN59797.1, KUN59229.1, KUN59175.1, KUN54732.1, KUN54733.1, KUN52154.1 -> Mixed, incl. ROK family, and Phosphotransferase system (PTS)
KUN74867.1, KUN74263.1, KUN74657.1, KUN74678.1, KUN73848.1, KUN72848.1, KUN72971.1, KUN70887.1, pgi, KUN69856.1, KUN69023.1, KUN69028.1, KUN69210.1, KUN68033.1, KUN67454.1, KUN66109.1, KUN66110.1, KUN61549.1, KUN61550.1, KUN61344.1, KUN60896.1, KUN60387.1, KUN60027.1, KUN59796.1, KUN59797.1, KUN59229.1, KUN52154.1 -> ROK family, and Phosphotransferase system
KUN74657.1, KUN74678.1, KUN73848.1, KUN70887.1, pgi, KUN69856.1, KUN69023.1, KUN69028.1, KUN69210.1, KUN68033.1, KUN66109.1, KUN66110.1, KUN61344.1, KUN60896.1, KUN60387.1, KUN60027.1, KUN59796.1, KUN59797.1, KUN59229.1, KUN52154.1 -> ROK family, and Phosphotransferase system
KUN74657.1, KUN74678.1, KUN73848.1, KUN70887.1, pgi, KUN69856.1, KUN69023.1, KUN69028.1, KUN68033.1, KUN61344.1, KUN60387.1, KUN60027.1, KUN59229.1 -> ROK family, and Phosphoglucose isomerase
KUN73848.1, KUN70887.1, pgi, KUN69856.1, KUN68033.1, KUN61344.1, KUN59229.1 -> Mixed, incl. Glucokinase ROK, and Phosphoglucose isomerase
KUN66426.1, KUN66427.1, KUN66428.1, KUN66429.1, KUN66430.1, KUN66431.1 -> Mixed, incl. Peptidase C26, and Transcription regulator Rrf2
KUN69210.1, KUN66109.1, KUN66110.1, KUN59796.1, KUN59797.1 -> Phosphotransferase system
KUN74775.1, KUN73462.1, AQJ46_11460, KUN71154.1, KUN70036.1, KUN70243.1, KUN70244.1, KUN70245.1, KUN69855.1, KUN70016.1, KUN69858.1, KUN67864.1, KUN67866.1, KUN65705.1, KUN65707.1, AQJ46_34525, KUN60352.1, KUN59175.1 -> Mixed, incl. DeoR C terminal sensor domain, and PTS EIIA type-2 domain
KUN73462.1, KUN71154.1, KUN70036.1, KUN70243.1, KUN70244.1, KUN70245.1, KUN69858.1, KUN65705.1, AQJ46_34525, KUN60352.1, KUN59175.1 -> DeoR C terminal sensor domain, and PTS EIIA type-2 domain
KUN70036.1, KUN70243.1, KUN70244.1, KUN70245.1, KUN69858.1, KUN59175.1 -> PTS EIIA type-2 domain, and Tagatose/fructose phosphokinase
KUN73702.1, nagB, glmS, glmM, glmS-2, KUN72989.1, KUN72990.1, glmU, KUN69857.1, KUN69067.1, KUN67875.1, KUN58649.1 -> L-glutamine aminotransferase activity, and Amino sugar metabolic process
KUN73702.1, nagB, KUN69857.1, KUN69067.1, KUN67875.1 -> N-acetylglucosamine metabolic process, and ATPase, BadF/BadG/BcrA/BcrD type
KUN74773.1, KUN74774.1, KUN74925.1, KUN66052.1, KUN66054.1, KUN66055.1 -> Mixed, incl. MarR family, and ROK family
KUN73457.1, KUN73458.1, KUN73459.1, KUN73460.1, KUN73597.1, KUN73090.1, KUN72273.1, KUN72272.1, KUN69772.1, KUN69774.1, KUN69775.1, KUN69776.1, KUN69777.1, KUN69778.1, KUN68832.1, AQJ46_20030, KUN68853.1, KUN68854.1, KUN64596.1, KUN64597.1, KUN64598.1, KUN64599.1, KUN61290.1, KUN60863.1, icmF, KUN57658.1, KUN57673.1, KUN57675.1 -> Mixed, incl. Methylmalonyl-CoA mutase, and acetyl-CoA carboxylase complex
KUN73457.1, KUN73458.1, KUN73459.1, KUN73460.1, KUN73597.1, KUN73090.1, KUN69772.1, KUN69774.1, KUN69775.1, KUN69776.1, KUN69777.1, KUN69778.1, KUN68832.1, AQJ46_20030, KUN68853.1, KUN68854.1, KUN61290.1, KUN60863.1, icmF, KUN57658.1, KUN57673.1, KUN57675.1 -> Mixed, incl. Methylmalonyl-CoA mutase, and acetyl-CoA carboxylase complex
AQJ46_09970, KUN73053.1, KUN73054.1, KUN73055.1, KUN73056.1, KUN69018.1, KUN67297.1, iolG, KUN67298.1, KUN67300.1, KUN61600.1, KUN61601.1, KUN61602.1, KUN61730.1, KUN61757.1, KUN61731.1, KUN61345.1, KUN61346.1, KUN59205.1, KUN59206.1, KUN59207.1, KUN59208.1, KUN59210.1, KUN59211.1, iolG-2, KUN59213.1, KUN59093.1, KUN59094.1, KUN59095.1, KUN59096.1, KUN59097.1, KUN59098.1, KUN59099.1, KUN59100.1, iolG-3, KUN59102.1, KUN58170.1, KUN58171.1, KUN58172.1, KUN58173.1, KUN58174.1, KUN54728.1, AQJ46_50795, KUN52156.1, AQJ46_50810, KUN52158.1, KUN52159.1, KUN52164.1, KUN52160.1, KUN52161.1, KUN52162.1, KUN52150.1, KUN50924.1 -> Mixed, incl. Inositol metabolic process, and Xylose isomerase-like TIM barrel
AQJ46_09970, KUN73053.1, KUN73054.1, KUN73055.1, KUN73056.1, KUN69018.1, KUN67297.1, iolG, KUN61730.1, KUN61757.1, KUN61731.1, KUN61345.1, KUN61346.1, KUN59205.1, KUN59206.1, KUN59207.1, KUN59208.1, KUN59210.1, KUN59211.1, iolG-2, KUN59213.1, KUN59093.1, KUN59094.1, KUN59095.1, KUN59096.1, KUN59097.1, KUN59098.1, KUN59099.1, KUN59100.1, iolG-3, KUN59102.1 -> Mixed, incl. Inositol catabolic process, and 5-Dehydro-2-deoxygluconokinase
AQJ46_09970, KUN73053.1, KUN73054.1, KUN73055.1, KUN73056.1, KUN67297.1, iolG, KUN61730.1, KUN61757.1, KUN61731.1, KUN61345.1, KUN61346.1, KUN59205.1, KUN59206.1, KUN59207.1, KUN59208.1, KUN59210.1, KUN59211.1, iolG-2, KUN59213.1, KUN59093.1, KUN59094.1, KUN59095.1, KUN59099.1, iolG-3, KUN59102.1 -> Inositol catabolic process, and 5-Dehydro-2-deoxygluconokinase
